MapMan bin: Protein translocation > chloroplast > inner envelope TIC translocation system > AAA-ATPase motor complex > FtsH12-FtsHi subcomplex > component FtsH12
Species: Utricularia gibba
Database: MapMan bin assignment (PLAZA 5.0)
Identifier: 23.1.3.4.1.1
Parent bin: Protein translocation > chloroplast > inner envelope TIC translocation system > AAA-ATPase motor complex > FtsH12-FtsHi subcomplex

Genes assigned to this bin (1):
- unitig_748.g7620
